MapMan bin: Protein biosynthesis > ribosome biogenesis > large ribosomal subunit (LSU) > LSU processome > pre-60S ribosomal subunit nuclear assembly > PES-BOP1-WDR12 (PeBoW) complex > component WDR12
Species: Physcomitrium patens
Database: MapMan bin assignment (PLAZA 5.0)
Identifier: 17.1.2.2.1.10.3
Parent bin: Protein biosynthesis > ribosome biogenesis > large ribosomal subunit (LSU) > LSU processome > pre-60S ribosomal subunit nuclear assembly > PES-BOP1-WDR12 (PeBoW) complex

Genes assigned to this bin (1):
- LOC112276085 (ribosome biogenesis protein WDR12 homolog)
